One subsystem of EMBL GEMs Paraburkholderia sartisoli LMG 24000, a genome-scale metabolic model of Paraburkholderia sartisoli LMG 24000: 10 reactions and 19 genes.
The model file names no subsystems; reactions are grouped by the subsystem or pathway that their identifiers have in BiGG, VMH, KEGG or MetaCyc, so a group may be only a fragment of its pathway.

1. Alanine glyoxylate aminotransferase  irreversible, EC 2.6.1.44
   L-Alanine + Glyoxylate ⇌ Glycine + Pyruvate  (cytosol)
   Genes: WP_090534008.1 or WP_090535704.1

2. Glycine hydroxymethyltransferase, reversible, EC 2.1.2.1
   L-Serine + 5,6,7,8-Tetrahydrofolate ⇌ Glycine + H2O + 5,10-Methylenetetrahydrofolate  (cytosol)
   Genes: WP_090529792.1 or WP_090532312.1 or WP_090535867.1

3. Glycine C-acetyltransferase, EC 2.3.1.37
   Acetyl-CoA + Glycine ⇌ L-2-Amino-3-oxobutanoate + CoA  (cytosol)
   Genes: WP_090535452.1

4. D-serine dehydrogenase
   NADP+ + D-Serine ⇌ 2-Aminomalonate semialdehyde + H+ + NADPH  (cytosol)
   Genes: WP_090532314.1

5. L-serine dehydrogenase, EC 1.1.1.276
   NADP+ + L-Serine ⇌ 2-Aminomalonate semialdehyde + H+ + NADPH  (cytosol)
   Genes: WP_090532314.1 or WP_090535608.1

6. Phosphoglycerate dehydrogenase, EC 1.1.1.95
   3-Phospho-D-glycerate + NAD+ → 3-Phosphohydroxypyruvate + H+ + NADH  (cytosol)
   Genes: WP_090534897.1 or WP_090537688.1

7. Phosphoserine transaminase, EC 2.6.1.52
   3-Phosphohydroxypyruvate + L-Glutamate → 2-Oxoglutarate + O-Phospho-L-serine  (cytosol)
   Genes: WP_090531023.1 or WP_090534918.1

8. Phosphoserine phosphatase (L-serine), EC 3.1.3.3
   H2O + O-Phospho-L-serine → Phosphate + L-Serine  (cytosol)
   Genes: WP_090532496.1 or WP_090533145.1

9. L-serine deaminase, EC 4.3.1.19
   L-Serine → Ammonium + Pyruvate  (cytosol)
   Genes: WP_090527869.1 or WP_090535104.1 or WP_090536496.1 or WP_090537032.1

10. L-threonine dehydrogenase, EC 1.1.1.103
   NAD+ + L-Threonine → L-2-Amino-3-oxobutanoate + H+ + NADH  (cytosol)
   Genes: WP_090535451.1

Genes: WP_090534008.1, WP_090535704.1, WP_090532314.1, WP_090529792.1, WP_090532312.1, WP_090535867.1, WP_090535452.1, WP_090535608.1, WP_090534897.1, WP_090537688.1, WP_090531023.1, WP_090534918.1, WP_090532496.1, WP_090533145.1, WP_090527869.1, WP_090535104.1, WP_090536496.1, WP_090537032.1, WP_090535451.1

Subsystem: Glycine and Serine Metabolism